# Glyoxylate and dicarboxylate metabolism - Myroides odoratimimus
KEGG pathway mod00630
Organism: Myroides odoratimimus (Prokaryotes > Bacteria > Bacteroidota > Myroides)
Genes are placed on KEGG's reference pathway by orthology. The organism may not use every step.
Class: Metabolism > Carbohydrate metabolism

[Glyoxylate cycle (module M00012, partly present)]
(1) Acetyl-CoA + Oxaloacetate <=> Citrate. Citrate + CoA <=> Acetyl-CoA + H2O + Oxaloacetate (R00351, EC 2.3.3.1). Catalysed by citrate synthase: gltA (AS202_02260).
(2) Citrate <=> cis-Aconitate. Citrate <=> cis-Aconitate + H2O (R01325, EC 4.2.1.3). Catalysed by aconitate hydratase: AS202_11125, acnA (AS202_13595); aconitate hydratase 2 / 2-methylisocitrate dehydratase: AS202_11115.
(3) cis-Aconitate <=> Isocitrate. Isocitrate <=> cis-Aconitate + H2O (R01900, EC 4.2.1.3). Catalysed by aconitate hydratase: AS202_11125, acnA; aconitate hydratase 2 / 2-methylisocitrate dehydratase: AS202_11115.
(4) Isocitrate => Glyoxylate. Reaction R00479. No gene is listed for this step.
(5) Acetyl-CoA + Glyoxylate => (S)-Malate. Reaction R00472 or R00473 then R10612. No gene is listed for this step.
(6) (S)-Malate <=> Oxaloacetate. (S)-Malate + NAD+ <=> Oxaloacetate + NADH + H+ (R00342, EC 1.1.1.37). Catalysed by malate dehydrogenase: AS202_12340.

[Propanoyl-CoA metabolism, propanoyl-CoA => succinyl-CoA (module M00741, partly present)]
(1) Propanoyl-CoA => (S)-Methylmalonyl-CoA. ATP + Propanoyl-CoA + HCO3- <=> ADP + Orthophosphate + (S)-Methylmalonyl-CoA (R01859, EC 6.4.1.3). Catalysed by propionyl-CoA carboxylase beta subunit: AS202_04420.
(2) (S)-Methylmalonyl-CoA => (R)-Methylmalonyl-CoA. (R)-Methylmalonyl-CoA <=> (S)-Methylmalonyl-CoA (R02765, EC 5.1.99.1). Catalysed by methylmalonyl-CoA/ethylmalonyl-CoA epimerase: AS202_07830.
(3) (R)-Methylmalonyl-CoA <=> Succinyl-CoA (R00833, EC 5.4.99.2). Catalysed by methylmalonyl-CoA mutase: AS202_09290, AS202_09295.

[Further reactions]
  Acetyl-CoA => Acetoacetyl-CoA. 2 Acetyl-CoA <=> CoA + Acetoacetyl-CoA (R00238, EC 2.3.1.9). Catalysed by acetyl-CoA C-acetyltransferase: AS202_00670.
  (2S)-Ethylmalonyl-CoA <=> (2R)-Ethylmalonyl-CoA (R09979, EC 5.1.99.1). Catalysed by methylmalonyl-CoA/ethylmalonyl-CoA epimerase: AS202_07830.
  Hydrogen peroxide => Oxygen. 2 Hydrogen peroxide <=> Oxygen + 2 H2O (R00009, EC 1.11.1.6). Catalysed by catalase: AS202_10365, AS202_16575.
  Glycine => L-Serine. 5,10-Methylenetetrahydrofolate + Glycine + H2O <=> Tetrahydrofolate + L-Serine (R00945, EC 2.1.2.1). Catalysed by glycine hydroxymethyltransferase: glyA (AS202_15005), glyA (AS202_13060).
  Glycine => Ammonia. Glycine + Tetrahydrofolate + NAD+ <=> 5,10-Methylenetetrahydrofolate + Ammonia + CO2 + NADH + H+ (R01221, EC 1.4.1.27). Catalysed by glycine cleavage system P protein (glycine dehydrogenase): AS202_02705; dihydrolipoyl dehydrogenase: AS202_09425, AS202_14465; glycine cleavage system T protein (aminomethyltransferase): AS202_11215; glycine cleavage system H protein: AS202_08225.
  L-Glutamate => L-Glutamine. ATP + L-Glutamate + Ammonia <=> ADP + Orthophosphate + L-Glutamine (R00253, EC 6.3.1.2). Catalysed by glutamine synthetase: AS202_14075.
  Acetate => Acetyl-CoA. ATP + Acetate + CoA <=> AMP + Diphosphate + Acetyl-CoA (R00235, EC 6.2.1.1). Catalysed by acetyl-CoA synthetase: AS202_19535.
  N-Formylderivatives => Formate. L-Formylkynurenine + H2O <=> Formate + L-Kynurenine (R01959, EC 3.5.1.9). Catalysed by arylformamidase: AS202_07180.

[Modules complete in this genome]
  Glycine cleavage system (M00621)
